L-lysine biosynthesis via DAP pathway in Methanofollis tationis

Class: Amino-acid biosynthesis. Proteins placed by automatic annotation (unreviewed entries).

Sub-pathway: (S)-tetrahydrodipicolinate from L-aspartate
Step 1 of 4: aspartate kinase (EC 2.7.2.4). Genes: HWN36_07785 (A0A7K4HQ69)
  L-aspartate + ATP = 4-phospho-L-aspartate + ADP [RHEA:23776]
Step 3 of 4: 4-hydroxy-tetrahydrodipicolinate synthase (EC 4.3.3.7). Genes: dapA (HWN36_01885, A0A7K4HMC6)
  L-aspartate 4-semialdehyde + pyruvate = (2S,4S)-4-hydroxy-2,3,4,5-tetrahydrodipicolinate + H2O + H(+) [RHEA:34171]
Step 4 of 4: 4-hydroxy-tetrahydrodipicolinate reductase (EC 1.17.1.8). Genes: dapB (HWN36_01890, A0A7K4HLE5)
  (S)-2,3,4,5-tetrahydrodipicolinate + NADP(+) + H2O = (2S,4S)-4-hydroxy-2,3,4,5-tetrahydrodipicolinate + NADPH + H(+) [RHEA:35331]
  (S)-2,3,4,5-tetrahydrodipicolinate + NAD(+) + H2O = (2S,4S)-4-hydroxy-2,3,4,5-tetrahydrodipicolinate + NADH + H(+) [RHEA:35323]

Sub-pathway: DL-2,6-diaminopimelate from LL-2,6-diaminopimelate
Step 1 of 1: diaminopimelate epimerase (EC 5.1.1.7). Genes: dapF (HWN36_05085, A0A7K4HN43)
  (2S,6S)-2,6-diaminopimelate = meso-2,6-diaminopimelate [RHEA:15393]

Sub-pathway: L-lysine from DL-2,6-diaminopimelate
Step 1 of 1: diaminopimelate decarboxylase (EC 4.1.1.20). Genes: lysA (HWN36_09830, A0A7K4HRW4)
  meso-2,6-diaminopimelate + H(+) = L-lysine + CO2 [RHEA:15101]

Not placed at a step:
Other members. Genes: asd (HWN36_01900, A0A7K4HLF9)
